Urate degradation in Leptolyngbya boryana NIES-2135

Class: Purine metabolism. Proteins placed by automatic annotation (unreviewed entries).

Sub-pathway: (S)-allantoin from urate
Step 3 of 3: 2-oxo-4-hydroxy-4-carboxy-5-ureidoimidazoline decarboxylase (EC 4.1.1.97). Genes: NIES2135_22690 (A0A1Z4JFC9)
  5-hydroxy-2-oxo-4-ureido-2,5-dihydro-1H-imidazole-5-carboxylate + H(+) = (S)-allantoin + CO2 [RHEA:26301]
